S-adenosyl-L-methionine biosynthesis in Blautia obeum

Class: Amino-acid biosynthesis. Proteins placed by automatic annotation (unreviewed entries).

Sub-pathway: S-adenosyl-L-methionine from L-methionine
Step 1 of 1: methionine adenosyltransferase (EC 2.5.1.6). Genes: metK_1 (ROSSTS7063_00565, A0A564SHF8)
  L-methionine + ATP + H2O = S-adenosyl-L-methionine + phosphate + diphosphate [RHEA:21080]

Not placed at a step:
Other members. Genes: metK_2 (ROSSTS7063_03368, A0A564USF1)
